Organism: Pelistega europaea. Proteins placed by automatic annotation (unreviewed entries).

Member: pyruvate, water dikinase (EC 2.7.9.2). Genes: ppsA (HKX40_02230, A0A7Y4P3Z6)
  pyruvate + ATP + H2O = phosphoenolpyruvate + AMP + phosphate + 2 H(+) [RHEA:11364]
Member: glucose-6-phosphate isomerase (EC 5.3.1.9). Genes: pgi (HKX40_09945, A0A7Y4LBF8), pgi (HKX40_07110, A0A7Y4P4A9)
  alpha-D-glucose 6-phosphate = beta-D-fructose 6-phosphate [RHEA:11816]
Member: triose-phosphate isomerase (EC 5.3.1.1). Genes: tpiA (HKX40_06865, A0A7Y4LAC4)
  D-glyceraldehyde 3-phosphate = dihydroxyacetone phosphate [RHEA:18585]

Pathway: gluconeogenesis (carbohydrate biosynthesis) in Pelistega europaea.
